# RNA biosynthesis > transcriptional regulation > B3  transcription factor superfamily > transcription factor (LAV-VAL)

Organism: Physcomitrium patens
Source: MapMan bin assignment (PLAZA 5.0)

Genes assigned to this bin (2):
- LOC112288574 (B3 domain-containing transcription repressor VAL2)
- LOC112284811 (B3 domain-containing transcription repressor VAL2)

Identifier: 15.5.5.4
Parent bin: RNA biosynthesis > transcriptional regulation > B3  transcription factor superfamily
